Protein lipoylation via endogenous pathway in Salmo salar

Class: Protein modification. Proteins placed by automatic annotation (unreviewed entries).

Sub-pathway: protein N(6)-(lipoyl)lysine from octanoyl-[acyl-carrier-protein]
Step 1 of 2: lipoyl(octanoyl) transferase (EC 2.3.1.181). Genes: lipt2 (A0A1S3NPT8)
  octanoyl-[ACP] + L-lysyl-[protein] = N(6)-octanoyl-L-lysyl-[protein] + holo-[ACP] + H(+) [RHEA:17665]
